16bestgem Fistulifera solaris: superpathway of pyrimidine deoxyribonucleotides de novo biosynthesis (E. coli)
Organism: Fistulifera solaris
10 reactions and 85 genes.

1. ribonucleoside-diphosphate reductase beta chain
   CDP + a reduced thioredoxin -> dCDP + an oxidized thioredoxin + H2O  (cytosol)
   Genes: (FisN_31Hh043 and FisN_31Lh043) or (FisN_2Lh247 and FisN_2Hh247) or (FisN_1Hh202 and FisN_1Lh202) or (FisN_26Hh058 and FisN_26Lh058) or (FisN_2Hh595 and FisN_2Lh595) or (FisN_2Lh595 and FisN_1Hh202 and FisN_1Lh202 and FisN_2Hh595) or (FisN_13Lh302 and FisN_13Hh302)

2. nucleoside-diphosphate kinase
   ATP + dCDP -> ADP + dCTP  (cytosol)
   Genes: (FisN_38Lh022 and FisN_38Hh022) or (FisN_9Hh351 and FisN_9Lh351) or (FisN_1Hh336 and FisN_1Lh336) or (FisN_5Lh470 and FisN_5Hh470) or (FisN_1Hh202 and FisN_1Lh202) or (FisN_11Hh021 and FisN_11Lh021) or (FisN_22Hu103 and FisN_3Lu215) or (FisN_2Hh595 and FisN_2Lh595) or (FisN_6Hh065 and FisN_6Lh065) or (FisN_5Hu070) or (FisN_5Hh116 and FisN_5Lh116) or (FisN_11Hh021 and FisN_22Hu103 and FisN_3Lu215 and FisN_11Lh021) or (FisN_2Lh595 and FisN_1Hh202 and FisN_1Lh202 and FisN_2Hh595) or (FisN_1Hh100 and FisN_1Lh100)

3. ribonucleoside-diphosphate reductase beta chain
   CDP + a reduced NrdH glutaredoxin-like protein -> dCDP + an oxidized NrdH glutaredoxin-like protein + H2O  (cytosol)
   Genes: (FisN_26Hh058 and FisN_26Lh058) or (FisN_2Hh595 and FisN_2Lh595) or (FisN_31Lh043) or (FisN_1Lh202) or (FisN_1Hh202) or (FisN_31Hh043)

4. ribonucleoside-diphosphate reductase beta chain
   UDP + a reduced NrdH glutaredoxin-like protein -> H2O + dUDP + an oxidized NrdH glutaredoxin-like protein  (cytosol)
   Genes: (FisN_26Hh058 and FisN_26Lh058) or (FisN_2Hh595 and FisN_2Lh595) or (FisN_31Lh043) or (FisN_1Hh202) or (FisN_1Lh202) or (FisN_31Hh043)

5. nucleoside-diphosphate kinase
   ATP + dUDP -> ADP + dUTP  (cytosol)
   Genes: (FisN_1Hh336 and FisN_1Lh336) or (FisN_5Lh470 and FisN_5Hh470) or (FisN_22Hu103 and FisN_3Lu215) or (FisN_1Hh202 and FisN_1Lh202) or (FisN_38Lh022 and FisN_38Hh022) or (FisN_9Hh351 and FisN_9Lh351) or (FisN_2Hh595 and FisN_2Lh595) or (FisN_11Hh021 and FisN_11Lh021) or (FisN_6Hh065 and FisN_6Lh065) or (FisN_5Hu070) or (FisN_5Hh116 and FisN_5Lh116) or (FisN_11Hh021 and FisN_22Hu103 and FisN_3Lu215 and FisN_11Lh021) or (FisN_2Lh595 and FisN_1Hh202 and FisN_1Lh202 and FisN_2Hh595)

6. dUTP pyrophosphatase
   dUTP + H2O -> H+ + dUMP + diphosphate  (cytosol)
   Genes: (FisN_24Lh172 and FisN_24Hh172) or (FisN_5Lh008 and FisN_5Hh008) or (FisN_2Lh527 and FisN_2Hh527) or (FisN_12Lh346 and FisN_12Hh346) or (FisN_1Lh207 and FisN_25Lh183 and FisN_23Lh029 and FisN_1Hh207 and FisN_25Hh183 and FisN_23Hh029) or (FisN_1Hh414 and FisN_1Lh414) or (FisN_23Hh121 and FisN_23Lh121) or (FisN_11Hh180 and FisN_11Lh180) or (FisN_23Hh029 and FisN_23Lh029) or (FisN_2Lh187 and FisN_2Hh187) or (FisN_22Hh262 and FisN_22Lh262) or (FisN_19Hh255 and FisN_19Lh255) or (FisN_29Lu103) or (FisN_25Lh183 and FisN_25Hh183) or (FisN_39Lh015 and FisN_39Hh015) or (FisN_6Lh304 and FisN_6Hh304) or (FisN_21Hh079 and FisN_21Lh079)

7. dihydrofolate reductase / thymidylate synthase
   a 5,10-methylenetetrahydrofolate + dUMP -> dTMP + a 7,8-dihydrofolate  (cytosol)
   Genes: (FisN_4Lh108 and FisN_4Hh108) or (FisN_1Lh622 and FisN_1Hh622) or (FisN_3Lh090 and FisN_3Hh090) or (FisN_12Hh144 and FisN_12Lh144) or (FisN_24Lh197 and FisN_9Lh065 and FisN_9Hh065 and FisN_24Hh198 and FisN_24Hh197 and FisN_24Lh198) or (FisN_35Hh009 and FisN_35Lh009) or (FisN_6Lh356 and FisN_6Hh356) or (FisN_4Hu045)

8. dTMP kinase
   ATP + dTMP -> ADP + dTDP  (cytosol)
   Genes: FisN_10Hh023 and FisN_10Lh023

9. nucleoside-diphosphate kinase
   ATP + dTDP -> ADP + dTTP  (cytosol)
   Genes: (FisN_2Lh595 and FisN_1Hh202 and FisN_1Lh202 and FisN_2Hh595) or (FisN_11Hh021 and FisN_22Hu103 and FisN_3Lu215 and FisN_11Lh021) or (FisN_38Lh022 and FisN_38Hh022) or (FisN_5Lh470 and FisN_5Hh470) or (FisN_11Hh021 and FisN_11Lh021) or (FisN_22Hu103 and FisN_3Lu215) or (FisN_1Hh202 and FisN_1Lh202) or (FisN_1Hh336 and FisN_1Lh336) or (FisN_9Hh351 and FisN_9Lh351) or (FisN_2Hh595 and FisN_2Lh595) or (FisN_6Hh065 and FisN_6Lh065) or (FisN_5Hu070) or (FisN_5Hh116 and FisN_5Lh116) or (FisN_1Hh100 and FisN_1Lh100)

10. ribonucleoside-diphosphate reductase beta chain
   UDP + a reduced thioredoxin -> dUDP + an oxidized thioredoxin + H2O  (cytosol)
   Genes: (FisN_1Hh202 and FisN_1Lh202) or (FisN_31Hh043 and FisN_31Lh043) or (FisN_26Hh058 and FisN_26Lh058) or (FisN_2Hh595 and FisN_2Lh595) or (FisN_2Lh247 and FisN_2Hh247) or (FisN_2Lh595 and FisN_1Hh202 and FisN_1Lh202 and FisN_2Hh595) or (FisN_13Lh302 and FisN_13Hh302)

Genes: FisN_31Hh043, FisN_31Lh043, FisN_2Lh247, FisN_2Hh247, FisN_1Hh202, FisN_1Lh202, FisN_26Hh058, FisN_26Lh058, FisN_2Hh595, FisN_2Lh595, FisN_13Lh302, FisN_13Hh302, FisN_38Lh022, FisN_38Hh022, FisN_9Hh351, FisN_9Lh351, FisN_1Hh336, FisN_1Lh336, FisN_5Lh470, FisN_5Hh470, FisN_11Hh021, FisN_11Lh021, FisN_22Hu103, FisN_3Lu215, FisN_6Hh065, FisN_6Lh065, FisN_5Hu070, FisN_5Hh116, FisN_5Lh116, FisN_1Hh100, FisN_1Lh100, FisN_10Hh023, FisN_10Lh023, FisN_24Lh172, FisN_24Hh172, FisN_5Lh008, FisN_5Hh008, FisN_2Lh527, FisN_2Hh527, FisN_12Lh346, FisN_12Hh346, FisN_1Lh207, FisN_25Lh183, FisN_23Lh029, FisN_1Hh207, FisN_25Hh183, FisN_23Hh029, FisN_1Hh414, FisN_1Lh414, FisN_23Hh121, FisN_23Lh121, FisN_11Hh180, FisN_11Lh180, FisN_2Lh187, FisN_2Hh187, FisN_22Hh262, FisN_22Lh262, FisN_19Hh255, FisN_19Lh255, FisN_29Lu103, FisN_39Lh015, FisN_39Hh015, FisN_6Lh304, FisN_6Hh304, FisN_21Hh079, FisN_21Lh079, FisN_4Lh108, FisN_4Hh108, FisN_1Lh622, FisN_1Hh622, FisN_3Lh090, FisN_3Hh090, FisN_12Hh144, FisN_12Lh144, FisN_24Lh197, FisN_9Lh065, FisN_9Hh065, FisN_24Hh198, FisN_24Hh197, FisN_24Lh198, FisN_35Hh009, FisN_35Lh009, FisN_6Lh356, FisN_6Hh356, FisN_4Hu045